Organism: Paraglaciecola arctica BSs20135. Proteins placed by automatic annotation (unreviewed entries).

Sub-pathway: phenylpyruvate from prephenate
Step 1 of 1: prephenate dehydratase (EC 4.2.1.51). Genes: pheA2 (GARC_0188, K6Z126)
  prephenate + H(+) = 3-phenylpyruvate + CO2 + H2O [RHEA:21648]
Step 1 of 1: prephenate dehydratase (EC 4.2.1.51); chorismate mutase (EC 5.4.99.5). Genes: pheA (GARC_3169, K6YTT6)
  prephenate + H(+) = 3-phenylpyruvate + CO2 + H2O [RHEA:21648]
  chorismate = prephenate [RHEA:13897]

Pathway: L-phenylalanine biosynthesis (amino-acid biosynthesis) in Paraglaciecola arctica BSs20135.
